A KEGG organism pathway
Organism: Dactylosporangium aurantiacum (Prokaryotes > Bacteria > Actinomycetota > Dactylosporangium)
Projected from a reference pathway through KEGG orthologs, so not all of it need apply to this organism.

[Reaction sequence 1 (genes listed for only part of it)]
Step 1: GTP => 2,5-Diamino-6-(5-phospho-D-ribosylamino)pyrimidin-4(3H)-one. GTP + 4 H2O <=> Formate + 2,5-Diamino-6-(5-phospho-D-ribosylamino)pyrimidin-4(3H)-one + 2 Orthophosphate (R00425, EC 3.5.4.25). Catalysed by GTP cyclohydrolase II: Daura_23810, Daura_33405; 3,4-dihydroxy 2-butanone 4-phosphate synthase / GTP cyclohydrolase II: Daura_40640.
Step 2: 2,5-Diamino-6-(5-phospho-D-ribosylamino)pyrimidin-4(3H)-one => 5-Amino-6-(5'-phosphoribosylamino)uracil. 2,5-Diamino-6-(5-phospho-D-ribosylamino)pyrimidin-4(3H)-one + H2O <=> 5-Amino-6-(5'-phosphoribosylamino)uracil + Ammonia (R03459, EC 3.5.4.26). Catalysed by diaminohydroxyphosphoribosylaminopyrimidine deaminase / 5-amino-6-(5-phosphoribosylamino)uracil reductase: ribD (Daura_40650).
Step 3: 5-Amino-6-(5'-phosphoribosylamino)uracil => 5-Amino-6-(5'-phospho-D-ribitylamino)uracil. 5-Amino-6-(5'-phospho-D-ribitylamino)uracil + NADP+ <=> 5-Amino-6-(5'-phosphoribosylamino)uracil + NADPH + H+ (R03458, EC 1.1.1.193). Catalysed by diaminohydroxyphosphoribosylaminopyrimidine deaminase / 5-amino-6-(5-phosphoribosylamino)uracil reductase: ribD.
Step 4: 5-Amino-6-(5'-phospho-D-ribitylamino)uracil => 5-Amino-6-(1-D-ribitylamino)uracil. Reaction R07280. No gene is listed for this step.
Step 5: New starting compound: D-Ribulose 5-phosphate => L-3,4-Dihydroxybutan-2-one 4-phosphate. D-Ribulose 5-phosphate <=> L-3,4-Dihydroxybutan-2-one 4-phosphate + Formate (R07281, EC 4.1.99.12). Catalysed by 3,4-dihydroxy 2-butanone 4-phosphate synthase / GTP cyclohydrolase II: Daura_40640.
Step 6: 5-Amino-6-(1-D-ribitylamino)uracil + L-3,4-Dihydroxybutan-2-one 4-phosphate => 6,7-Dimethyl-8-(D-ribityl)lumazine. 5-Amino-6-(1-D-ribitylamino)uracil + L-3,4-Dihydroxybutan-2-one 4-phosphate <=> 6,7-Dimethyl-8-(D-ribityl)lumazine + 2 H2O + Orthophosphate (R04457, EC 2.5.1.78). Catalysed by 6,7-dimethyl-8-ribityllumazine synthase: Daura_40635.
Step 7: 6,7-Dimethyl-8-(D-ribityl)lumazine => Riboflavin. 2 6,7-Dimethyl-8-(D-ribityl)lumazine <=> Riboflavin + 5-Amino-6-(1-D-ribitylamino)uracil (R00066, EC 2.5.1.9). Catalysed by riboflavin synthase: Daura_40645.
Step 8: Riboflavin => FMN. ATP + Riboflavin <=> ADP + FMN (R00549, EC 2.7.1.26). Catalysed by riboflavin kinase / FMN adenylyltransferase: Daura_08085.
Step 9: FMN => FAD. ATP + FMN <=> Diphosphate + FAD (R00161, EC 2.7.7.2). Catalysed by riboflavin kinase / FMN adenylyltransferase: Daura_08085.

[Further reactions]
  Reduced FMN => Dimethylbenzimidazole. Reduced FMN + Oxygen <=> Dimethylbenzimidazole + D-Erythrose 4-phosphate + H2O (R09083, EC 1.13.11.79). Catalysed by 5,6-dimethylbenzimidazole synthase: bluB (Daura_13770).
  Dimethylallyl phosphate + Reduced FMN => Prenylated FMNH2. Dimethylallyl phosphate + Reduced FMN <=> Prenylated FMNH2 + Orthophosphate (R11225, EC 2.5.1.129). Catalysed by flavin prenyltransferase: Daura_00760.
  FMN => Reduced FMN. Reduced FMN + NADP+ <=> FMN + NADPH + H+ (R05706, EC 1.5.1.38). Catalysed by FMN reductase: Daura_09110, Daura_24620, Daura_38745.

Name of this pathway: Riboflavin metabolism - Dactylosporangium aurantiacum
KEGG pathway daur00740
Class: Metabolism > Metabolism of cofactors and vitamins
